Arginine and proline metabolism in Syntrophomonas wolfei subsp wolfei str Goettingen G311
Subsystem of EMBL GEMs Syntrophomonas wolfei subsp wolfei str Goettingen G311, a genome-scale metabolic model of Syntrophomonas wolfei subsp wolfei str Goettingen G311. It holds 29 reactions and 20 genes.
The model file names no subsystems; reactions are grouped by the subsystem or pathway that their identifiers have in BiGG, VMH, KEGG or MetaCyc, so a group may be only a fragment of its pathway.

1. 4-aminobutyrate transaminase (ABTA), EC 2.6.1.19
   4-Aminobutanoate + 2-Oxoglutarate → L-Glutamate + Succinic semialdehyde  (cytosol)
   Genes: WP_011640123.1 or WP_011641663.1

2. N-acetylglutamate synthase (ACGS), EC 2.3.1.1
   Acetyl-CoA + L-Glutamate → N-Acetyl-L-glutamate + CoA + H+  (cytosol)
   Genes: WP_011641556.1 or WP_011641665.1

3. Acetylglutamate kinase (ACGK), EC 2.7.2.8
   N-Acetyl-L-glutamate + ATP → N-Acetyl-L-glutamyl 5-phosphate + ADP  (cytosol)
   Genes: WP_041428085.1

4. N-acetyl-g-glutamyl-phosphate reductase (AGPR), EC 1.2.1.38
   N-Acetyl-L-glutamate 5-semialdehyde + NADP+ + Phosphate ⇌ N-Acetyl-L-glutamyl 5-phosphate + H+ + NADPH  (cytosol)
   Genes: WP_011641666.1

5. Acetylornithine transaminase (ACOTA), EC 2.6.1.11
   N2-Acetyl-L-ornithine + 2-Oxoglutarate ⇌ N-Acetyl-L-glutamate 5-semialdehyde + L-Glutamate  (cytosol)
   Genes: WP_011641663.1

6. Glutamate 5-kinase (GLU5K), EC 2.7.2.11
   ATP + L-Glutamate → ADP + L-Glutamate 5-phosphate  (cytosol)
   Genes: WP_011641007.1

7. Glutamate-5-semialdehyde dehydrogenase (G5SD), EC 1.2.1.41
   L-Glutamate 5-phosphate + H+ + NADPH → L-Glutamate 5-semialdehyde + NADP+ + Phosphate  (cytosol)
   Genes: WP_011641006.1

8. L-glutamate 5-semialdehyde dehydratase (spontaneous) (G5SADs)
   L-Glutamate 5-semialdehyde → 1-Pyrroline-5-carboxylate + H+ + H2O  (cytosol)
   Genes: none (spontaneous)

9. Pyrroline-5-carboxylate reductase (P5CR), EC 1.5.1.2
   1-Pyrroline-5-carboxylate + 2 H+ + NADPH → NADP+ + L-Proline  (cytosol)
   Genes: WP_011640375.1

10. Pyrroline-5-carboxylate reductase(nadh) (P5CRx), EC 1.5.99.8
   1-Pyrroline-5-carboxylate + 2 H+ + NADH → NAD+ + L-Proline  (cytosol)
   Genes: WP_011640375.1

11. Acetylornithine deacetylase (ACODA), EC 3.5.1.16
   N2-Acetyl-L-ornithine + H2O → Acetate + Ornithine  (cytosol)

12. Ornithine carbamoyltransferase (OCBT), EC 2.1.3.3
   Carbamoyl phosphate + Ornithine ⇌ L-Citrulline + H+ + Phosphate  (cytosol)
   Genes: WP_011641662.1

13. Ornithine Decarboxylase (ORNDC), EC 4.1.1.17
   H+ + Ornithine → CO2 + Putrescine  (cytosol)
   Genes: WP_011640764.1

14. Putrescine Transaminase (PTRCTA), EC 2.6.1.82
   2-Oxoglutarate + Putrescine → 4-Aminobutanal + L-Glutamate  (cytosol)
   Genes: WP_011639885.1

15. Spermidine synthase (SPMS), EC 2.5.1.16
   S-Adenosylmethioninamine + Putrescine → 5-Methylthioadenosine + H+ + Spermidine  (cytosol)
   Genes: WP_011640100.1

16. 5  methylthioadenosine phosphorylase (MTAP), EC 2.4.2.28
   5-Methylthioadenosine + Phosphate → Adenine + 5-Methylthio-5-deoxy-D-ribose 1-phosphate  (cytosol)
   Genes: WP_011640204.1

17. 5-methylthioribose-1-phosphate isomerase (MTRI), EC 5.3.1.23
   5-Methylthio-5-deoxy-D-ribose 1-phosphate ⇌ 5-Methylthio-5-deoxy-D-ribulose 1-phosphate  (cytosol)
   Genes: WP_011640205.1

18. 5-Methylthio-5-deoxy-D-ribulose 1-phosphate dehydratase (MDRPD), EC 4.2.1.109
   5-Methylthio-5-deoxy-D-ribulose 1-phosphate → H2O + 2,3-diketo-5-methylthio-1-phosphopentane  (cytosol)

19. 2,3-diketo-5-methylthio-1-phosphopentane degradation reaction (DKMPPD3)
   3 H2O + 2 NAD+ + 2,3-diketo-5-methylthio-1-phosphopentane → Formate + 4 H+ + 2 NADH + Phosphate + 2-keto-4-methylthiobutyrate  (cytosol)

20. Ornithine transaminase (ORNTA), EC 2.6.1.13
   2-Oxoglutarate + Ornithine → L-Glutamate + L-Glutamate 5-semialdehyde  (cytosol)
   Genes: WP_011639885.1 or WP_011641663.1

21. Adenosylmethionine decarboxylase (ADMDC), EC 4.1.1.50
   S-Adenosyl-L-methionine + H+ → S-Adenosylmethioninamine + CO2  (cytosol)
   Genes: WP_011640106.1

22. Arginine decarboxylase (ARGDC), EC 4.1.1.19
   L-Arginine + H+ → Agmatine + CO2  (cytosol)
   Genes: WP_011640099.1 or WP_011640764.1

23. Agmatinase (AGMT), EC 3.5.3.11
   Agmatine + H2O → Putrescine + Urea  (cytosol)
   Genes: WP_011640101.1

24. Arginine succinyltransferase (AST), EC 2.3.1.109
   L-Arginine + Succinyl-CoA → CoA + H+ + N2-Succinyl-L-arginine  (cytosol)

25. Succinylarginine dihydrolase (SADH), EC 3.5.3.23
   2 H+ + 2 H2O + N2-Succinyl-L-arginine → CO2 + 2 Ammonium + N2-Succinyl-L-ornithine  (cytosol)
   Genes: WP_011641663.1

26. Succinylornithine transaminase (SOTA), EC 2.6.1.81
   2-Oxoglutarate + N2-Succinyl-L-ornithine → L-Glutamate + N2-Succinyl-L-glutamate 5-semialdehyde  (cytosol)
   Genes: WP_011641663.1

27. Succinylglutamic semialdehyde dehydrogenase (SGSAD), EC 1.2.1.71
   H2O + NAD+ + N2-Succinyl-L-glutamate 5-semialdehyde → 2 H+ + NADH + N2-Succinyl-L-glutamate  (cytosol)

28. Succinylglutamate desuccinylase (SGDS), EC 3.5.1.96
   H2O + N2-Succinyl-L-glutamate → L-Glutamate + Succinate  (cytosol)

29. Carbamoyl-phosphate synthase (glutamine-hydrolysing) (CBPS), EC 6.3.5.5
   2 ATP + L-Glutamine + H2O + Bicarbonate → 2 ADP + Carbamoyl phosphate + L-Glutamate + 2 H+ + Phosphate  (cytosol)
   Genes: WP_011640692.1 and WP_011640693.1